L-tryptophan biosynthesis in Duncaniella muris

Class: Amino-acid biosynthesis. Proteins placed by automatic annotation (unreviewed entries).

Sub-pathway: L-tryptophan from chorismate
Step 5 of 5: tryptophan synthase (EC 4.2.1.20). Genes: C5O23_06490 (A0A2V1ILB7)
  (1S,2R)-1-C-(indol-3-yl)glycerol 3-phosphate + L-serine = D-glyceraldehyde 3-phosphate + L-tryptophan + H2O [RHEA:10532]
